Organism: Odoribacter laneus YIT 12061. Proteins placed by automatic annotation (unreviewed entries).

Sub-pathway: L-homoserine from L-aspartate
Step 1 of 3: aspartate kinase (EC 2.7.2.4). Genes: HMPREF9449_01954 (H1DJ82), HMPREF9449_02726 (H1DKE0)
  L-aspartate + ATP = 4-phospho-L-aspartate + ADP [RHEA:23776]
Step 2 of 3: aspartate-semialdehyde dehydrogenase (EC 1.2.1.11). Genes: asd (HMPREF9449_02223, H1DIJ4)
  L-aspartate 4-semialdehyde + phosphate + NADP(+) = 4-phospho-L-aspartate + NADPH + H(+) [RHEA:24284]

Sub-pathway: L-methionine from L-homocysteine (MetH route)
Step 1 of 1: methionine synthase (EC 2.1.1.13). Genes: HMPREF9449_01673 (H1DHD7)
  (6S)-5-methyl-5,6,7,8-tetrahydrofolate + L-homocysteine = (6S)-5,6,7,8-tetrahydrofolate + L-methionine [RHEA:11172]

Pathway: L-methionine biosynthesis via de novo pathway (amino-acid biosynthesis) in Odoribacter laneus YIT 12061.
